Tetrahydrofolate biosynthesis in Paenibacillus rhizosphaerae

Class: Cofactor biosynthesis. Proteins placed by automatic annotation (unreviewed entries).

Sub-pathway: 2-amino-4-hydroxy-6-hydroxymethyl-7,8-dihydropteridine diphosphate from 7,8-dihydroneopterin triphosphate
Step 3 of 4: dihydroneopterin aldolase (EC 4.1.2.25). Genes: BK138_33285 (A0A1R1E2N8)
  7,8-dihydroneopterin = 6-hydroxymethyl-7,8-dihydropterin + glycolaldehyde [RHEA:10540]
Step 4 of 4: 2-amino-4-hydroxy-6-hydroxymethyldihydropteridine diphosphokinase (EC 2.7.6.3). Genes: BK138_33290 (A0A1R1E2B3)
  6-hydroxymethyl-7,8-dihydropterin + ATP = (7,8-dihydropterin-6-yl)methyl diphosphate + AMP + H(+) [RHEA:11412]

Sub-pathway: 7,8-dihydrofolate from 2-amino-4-hydroxy-6-hydroxymethyl-7,8-dihydropteridine diphosphate and 4-aminobenzoate
Step 1 of 2: dihydropteroate synthase (EC 2.5.1.15). Genes: BK138_33280 (A0A1R1E2F8)
  (7,8-dihydropterin-6-yl)methyl diphosphate + 4-aminobenzoate = 7,8-dihydropteroate + diphosphate [RHEA:19949]

Sub-pathway: 5,6,7,8-tetrahydrofolate from 7,8-dihydrofolate
Step 1 of 1: dihydrofolate reductase (EC 1.5.1.3). Genes: BK138_17875 (A0A1R1EPE8)
  (6S)-5,6,7,8-tetrahydrofolate + NADP(+) = 7,8-dihydrofolate + NADPH + H(+) [RHEA:15009]
